Coenzyme F420 biosynthesis in Halosimplex litoreum

Class: Cofactor biosynthesis. Proteins placed by automatic annotation (unreviewed entries).

Member: coenzyme F420-0:L-glutamate ligase (EC 6.3.2.31); coenzyme F420-1:gamma-L-glutamate ligase (EC 6.3.2.34). Genes: cofE (I7X12_11145, A0A7T3FVB0)
  oxidized coenzyme F420-0 + GTP + L-glutamate = oxidized coenzyme F420-1 + GDP + phosphate + H(+) [RHEA:30555]
  oxidized coenzyme F420-1 + GTP + L-glutamate = oxidized coenzyme F420-2 + GDP + phosphate + H(+) [RHEA:30523]
Member: 2-phospho-L-lactate guanylyltransferase (EC 2.7.7.68). Genes: cofC (I7X12_07095, A0A7T3G1D8)
  (2S)-2-phospholactate + GTP + H(+) = (2S)-lactyl-2-diphospho-5'-guanosine + diphosphate [RHEA:63424]
Member: 2-phospho-L-lactate transferase (EC 2.7.8.28). Genes: cofD (I7X12_15205, A0A7T3KUB4)
  (2S)-lactyl-2-diphospho-5'-guanosine + 7,8-didemethyl-8-hydroxy-5-deazariboflavin = oxidized coenzyme F420-0 + GMP + H(+) [RHEA:63444]
